# Mucin type O-glycan biosynthesis - Loa loa (eye worm)
KEGG pathway loa00512
Organism: Loa loa (eye worm) (Eukaryotes > Animals > other Ecdysozoa > Nematodes)
The steps and any description are KEGG's general ones. This genome's genes are matched to them by orthology.
Class: Metabolism > Glycan biosynthesis and metabolism

O-glycans are a class of glycans that modify serine or threonine residues of proteins. Biosynthesis of O-glycans starts from the transfer of N-acetylgalactosamine (GalNAc) to serine or threonine. The first GalNAc may be extended with sugars including galactose, N-acetylglucosamine, fucose, or sialic acid, but not mannose, glucose, or xylose. Depending on the sugars added, there are four common O-glycan core structures, cores 1 through 4, and an additional four, cores 5 though 8. Mucins are highly O-glycosylated glycoproteins ubiquitous in mucous secretions on cell surfaces and in body fluids. Mucin O-glycans can be branched, and many sugars or groups of sugars are antigenic. Important modifications of mucin O-glycans include O-acetylation of sialic acid and O-sulfation of galactose and N-acetylglucosamine.

[Reactions]
  [Protein]-L-serine + UDP-N-acetyl-D-galactosamine => Tn antigen. UDP-N-acetyl-D-galactosamine + [Protein]-L-serine <=> UDP + Tn antigen (R05907, EC 2.4.1.41). Catalysed by polypeptide N-acetylgalactosaminyltransferase: LOAG_00244, LOAG_01456, LOAG_04885, LOAG_06839, LOAG_07770, LOAG_07831, LOAG_08508, LOAG_09999, LOAG_12336, LOAG_16453.
  Tn antigen => Thomsen-Friedenreich antigen. UDP-D-galactose + Tn antigen <=> UDP + Thomsen-Friedenreich antigen (R05908, EC 2.4.1.122). Catalysed by glycoprotein-N-acetylgalactosamine 3-beta-galactosyltransferase: LOAG_05422.

[Compounds on the reference map, across all species]
[Protein]-L-serine; Tn antigen; Thomsen-Friedenreich antigen; (Gal)1 (GalNAc)1 (GlcNAc)1 (Ser/Thr)1; Sialyl T antigen; (Gal)1 (GalNAc)1 (Neu5Ac)2 (Ser/Thr)1; (GalNAc)1 (GlcNAc)1 (Ser/Thr)1; (GalNAc)1 (GlcNAc)2 (Ser/Thr)1; (GalNAc)2 (Ser/Thr)1; (GalNAc)1 (GlcNAc)1 (Ser/Thr)1; (Gal)1 (GalNAc)1 (GlcNAc)1 (Ser/Thr)1; (GalNAc)2 (Ser/Thr)1; (Gal)1 (GalNAc)1 (Ser/Thr)1; Sialyl-Tn antigen; UDP-N-acetyl-D-galactosamine; (Gal)1 (GalNAc)1 (Neu5Ac)1 (Ser/Thr)1; (Gal)1 (GalNAc)1 (GlcNAc)1 (Ser/Thr)1

[Related pathways]
  Glycosaminoglycan biosynthesis - keratan sulfate
